umbelliferone biosynthesis

Organism: Hordeum vulgare subsp. vulgare
Source: BarleyCyc enzyme list, placed on PMN pathways by enzyme name (computationally predicted pathway/genome database)

Identifier: PWY-6982
Pathway class: Coumarins Biosynthesis
Linked pathways: 4-coumarate -> phenylpropanoid biosynthesis, initial reactions
Evidence in the reference record: computational

Summary (from the reference record of this pathway):
Umbelliferone is a coumarin found in all higher plants and an important intermediate in the synthesis of more complex derivatives, such as poly-hydroxylated/methoxylated/prenylated coumarins, furanocoumarins and pyranocoumarins. Early tracer experiments performed with Anthoxanthum nitens (vanilla grass) and Melilotus officinalis [PMID 13805037] and with Lavandula angustifolia (lavender) [PMID 13873722] showed that cinnamate is incorporated into coumarin and 7-hydroxycoumarins and that para-hydroxylation was a prerequisite for ortho-hydroxylation. These observations lead to proposing that umbelliferone is formed after the ortho-hydroxylation of 4-coumarate that leads to synthesis of 2,4-dihydroxycinnamate, and that the latter is subsequently transformed into umbelliferone by the spontaneous closure of the lactone ring, which occurs under acidic or neutral conditions (reviewed in ). 4-coumaroyl 2'-hydroxylase, a 2-oxoglutarate-dependent dioxygenase enzyme that catalyzes this hydroxylation, was identified much later from the common rue, Ruta graveolens [PMID 22168819]. The purified enzyme could not accept 4-coumarate, but catalyzed the hydroxylation of the activated form 4-coumaroyl-CoA, producing 2,4-dihydroxycinnamate which undergoes spontaneous lactonization to form umbelliferone. The same enzyme can also hydroxylate 6'-hydroxyferuloyl-CoA, forming 6'-hydroxyferuloyl-CoA that lactonizes spontaneously to form scopoletin [PMID 22168819] (see scopoletin biosynthesis). and

Reaction steps:
1. 4-coumarate + coenzyme A + ATP => (E)-4-coumaroyl-CoA + AMP + diphosphate (EC 6.2.1.12; 4-COUMARATE--COA-LIGASE-RXN)
   enzyme: 4-coumarate--CoA ligase, encoded by HORVU.MOREX.r3.2HG0119830, HORVU.MOREX.r3.4HG0400840, HORVU.MOREX.r3.5HG0504670, HORVU.MOREX.r3.5HG0504700, HORVU.MOREX.r3.5HG0505490, HORVU.MOREX.r3.7HG0740440, HORVU.MOREX.r3.4HG0410340, HORVU.MOREX.r3.3HG0329220, HORVU.MOREX.r3.6HG0570040, HORVU.MOREX.r3.4HG0341970, HORVU.MOREX.r3.6HG0606110, HORVU.MOREX.r3.2HG0207130, HORVU.MOREX.r3.2HG0215760
2. (E)-4-coumaroyl-CoA + 2-oxoglutarate + dioxygen => 2,4-dihydroxycinnamoyl-CoA + succinate + CO2 (EC 1.14.11; RXN-12963)
   no enzyme is linked to this step in the database
3. 2,4-dihydroxycinnamoyl-CoA => umbelliferone + coenzyme A (RXN-12965; spontaneous)

Genes (13): HORVU.MOREX.r3.2HG0119830, HORVU.MOREX.r3.4HG0400840, HORVU.MOREX.r3.5HG0504670, HORVU.MOREX.r3.5HG0504700, HORVU.MOREX.r3.5HG0505490, HORVU.MOREX.r3.7HG0740440, HORVU.MOREX.r3.4HG0410340, HORVU.MOREX.r3.3HG0329220, HORVU.MOREX.r3.6HG0570040, HORVU.MOREX.r3.4HG0341970, HORVU.MOREX.r3.6HG0606110, HORVU.MOREX.r3.2HG0207130, HORVU.MOREX.r3.2HG0215760
